Lipid metabolism > glycerolipid biosynthesis > phosphatidylglycerol > CDP-diacylglycerol synthase
Anthoceros agrestis, MapMan bin assignment (PLAZA 5.0)

Identifier: 5.2.7.1
Parent bin: Lipid metabolism > glycerolipid biosynthesis > phosphatidylglycerol

Genes assigned to this bin (2):
- AagrBONN_evm.TU.Sc2ySwM_228.3770
- AagrBONN_evm.TU.Sc2ySwM_228.5763
